# External stimuli response > gravity > sensing and signalling > transcription factor (SHR)

Organism: Arabidopsis thaliana
Source: MapMan bin assignment (PLAZA 5.0)

Genes assigned to this bin (1):
- SHR (GRAS family transcription factor)

Identifier: 26.3.1.4
Parent bin: External stimuli response > gravity > sensing and signalling
